Terpenoid backbone biosynthesis - Caloramator sp. E03
KEGG pathway cale00900
Organism: Caloramator sp. E03 (Prokaryotes > Bacteria > Clostridia > Caloramator)
Genes are placed on KEGG's reference pathway by orthology. The organism may not use every step.
Class: Metabolism > Metabolism of terpenoids and polyketides

C5 isoprenoid biosynthesis, non-mevalonate pathway (module M00096, partly present):
(1) D-Glyceraldehyde 3-phosphate + Pyruvate <=> 1-Deoxy-D-xylulose 5-phosphate. Pyruvate + D-Glyceraldehyde 3-phosphate <=> 1-Deoxy-D-xylulose 5-phosphate + CO2 (R05636, EC 2.2.1.7). Catalysed by 1-deoxy-D-xylulose-5-phosphate synthase: dxs (FDN13_02645).
(2) 1-Deoxy-D-xylulose 5-phosphate => 2-C-Methyl-D-erythritol 4-phosphate. 2-C-Methyl-D-erythritol 4-phosphate + NADP+ <=> 1-Deoxy-D-xylulose 5-phosphate + NADPH + H+ (R05688, EC 1.1.1.267). Catalysed by 1-deoxy-D-xylulose-5-phosphate reductoisomerase: FDN13_00375.
(3) 2-C-Methyl-D-erythritol 4-phosphate => 4-(Cytidine 5'-diphospho)-2-C-methyl-D-erythritol. 2-C-Methyl-D-erythritol 4-phosphate + CTP <=> 4-(Cytidine 5'-diphospho)-2-C-methyl-D-erythritol + Diphosphate (R05633, EC 2.7.7.60). Catalysed by 2-C-methyl-D-erythritol 4-phosphate cytidylyltransferase: ispD (FDN13_08935).
(4) 4-(Cytidine 5'-diphospho)-2-C-methyl-D-erythritol => 2-Phospho-4-(cytidine 5'-diphospho)-2-C-methyl-D-erythritol. 4-(Cytidine 5'-diphospho)-2-C-methyl-D-erythritol + ATP <=> 2-Phospho-4-(cytidine 5'-diphospho)-2-C-methyl-D-erythritol + ADP (R05634, EC 2.7.1.148). Catalysed by 4-diphosphocytidyl-2-C-methyl-D-erythritol kinase: FDN13_06670.
(5) 2-Phospho-4-(cytidine 5'-diphospho)-2-C-methyl-D-erythritol => 2-C-Methyl-D-erythritol 2,4-cyclodiphosphate. 2-Phospho-4-(cytidine 5'-diphospho)-2-C-methyl-D-erythritol <=> 2-C-Methyl-D-erythritol 2,4-cyclodiphosphate + CMP (R05637, EC 4.6.1.12). Catalysed by 2-C-methyl-D-erythritol 2,4-cyclodiphosphate synthase: FDN13_08940.
(6) 2-C-Methyl-D-erythritol 2,4-cyclodiphosphate => 1-Hydroxy-2-methyl-2-butenyl 4-diphosphate. 2-C-Methyl-D-erythritol 2,4-cyclodiphosphate + 2 Reduced ferredoxin <=> 1-Hydroxy-2-methyl-2-butenyl 4-diphosphate + H2O + 2 Oxidized ferredoxin (R08689, EC 1.17.7.1). Catalysed by (E)-4-hydroxy-3-methylbut-2-enyl-diphosphate synthase: ispG (FDN13_00385). Alternatively: 1-Hydroxy-2-methyl-2-butenyl 4-diphosphate + H2O + Oxidized flavodoxin <=> 2-C-Methyl-D-erythritol 2,4-cyclodiphosphate + Reduced flavodoxin (R10859, EC 1.17.7.3). Catalysed by (E)-4-hydroxy-3-methylbut-2-enyl-diphosphate synthase: ispG.
(7) 1-Hydroxy-2-methyl-2-butenyl 4-diphosphate => Isopentenyl diphosphate. Reaction R05884. No gene is listed for this step.
(8) Isopentenyl diphosphate <=> Dimethylallyl diphosphate. Reaction R01123. No gene is listed for this step.

C10-C20 isoprenoid biosynthesis, bacteria (module M00364, partly present):
(1) Dimethylallyl diphosphate + Isopentenyl diphosphate => Geranyl diphosphate. Dimethylallyl diphosphate + Isopentenyl diphosphate <=> Diphosphate + Geranyl diphosphate (R01658, EC 2.5.1.1). Catalysed by geranylgeranyl diphosphate synthase, type II: FDN13_02660.
(2) Geranyl diphosphate + Isopentenyl diphosphate => trans,trans-Farnesyl diphosphate. Geranyl diphosphate + Isopentenyl diphosphate <=> Diphosphate + trans,trans-Farnesyl diphosphate (R02003, EC 2.5.1.10). Catalysed by geranylgeranyl diphosphate synthase, type II: FDN13_02660.
(3) trans,trans-Farnesyl diphosphate + Isopentenyl diphosphate => Geranylgeranyl diphosphate. trans,trans-Farnesyl diphosphate + Isopentenyl diphosphate <=> Diphosphate + Geranylgeranyl diphosphate (R02061, EC 2.5.1.29). Catalysed by geranylgeranyl diphosphate synthase, type II: FDN13_02660.

Further reactions:
- Acetyl-CoA <=> Acetoacetyl-CoA. 2 Acetyl-CoA <=> CoA + Acetoacetyl-CoA (R00238, EC 2.3.1.9). Catalysed by acetyl-CoA C-acetyltransferase: FDN13_06070, FDN13_09370.
- trans-Anhydromevalonate 5-phosphate => Isopentenyl phosphate. trans-Anhydromevalonate 5-phosphate <=> Isopentenyl phosphate + CO2 (R12895, EC 4.1.1.126). Catalysed by flavin prenyltransferase: FDN13_12220, FDN13_05375.
- trans,trans-Farnesyl diphosphate => di-trans,poly-cis-Undecaprenyl diphosphate. trans,trans-Farnesyl diphosphate + 8 Isopentenyl diphosphate <=> di-trans,poly-cis-Undecaprenyl diphosphate + 8 Diphosphate (R06447, EC 2.5.1.31). Catalysed by undecaprenyl diphosphate synthase: FDN13_00360.
